Lipoprotein biosynthesis (diacylglyceryl transfer) in Alloyangia pacifica

Class: Protein modification. Proteins placed by automatic annotation (unreviewed entries).

Member: phosphatidylglycerol--prolipoprotein diacylglyceryl transferase (EC 2.5.1.145). Genes: lgt (SAMN04488050_104194, A0A1I6S8R9)
  L-cysteinyl-[prolipoprotein] + a 1,2-diacyl-sn-glycero-3-phospho-(1'-sn-glycerol) = an S-1,2-diacyl-sn-glyceryl-L-cysteinyl-[prolipoprotein] + sn-glycerol 1-phosphate + H(+) [RHEA:56712]
